MapMan bin: Amino acid metabolism > biosynthesis > glutamate family > glutamate-derived amino acids > proline > main pathway
Species: Oropetium thomaeum
Database: MapMan bin assignment (PLAZA 5.0)
Identifier: 4.1.1.1.4.1
Parent bin: Amino acid metabolism > biosynthesis > glutamate family > glutamate-derived amino acids > proline
Child terms with annotated genes: Amino acid metabolism > biosynthesis > glutamate family > glutamate-derived amino acids > proline > main pathway > pyrroline-5-carboxylate synthetase (2); Amino acid metabolism > biosynthesis > glutamate family > glutamate-derived amino acids > proline > main pathway > pyrroline-5-carboxylate reductase (1)

Amino acid metabolism > biosynthesis > glutamate family > glutamate-derived amino acids > proline > main pathway > pyrroline-5-carboxylate synthetase (2):
Ot_Chr3_g12781, Ot_Chr5_g04911

Amino acid metabolism > biosynthesis > glutamate family > glutamate-derived amino acids > proline > main pathway > pyrroline-5-carboxylate reductase (1):
Ot_Chr3_g09935
